Pathway: Fatty acid degradation - Marnyiella aurantia
KEGG pathway cbau00071
Organism: Marnyiella aurantia (Prokaryotes > Bacteria > Bacteroidota > Marnyiella)
The steps and any description are KEGG's general ones. This genome's genes are matched to them by orthology.
Class: Metabolism > Lipid metabolism

Reactions
(S)-3-Hydroxyhexadecanoyl-CoA <=> 3-Oxopalmitoyl-CoA. (S)-3-Hydroxyhexadecanoyl-CoA + NAD+ <=> 3-Oxopalmitoyl-CoA + NADH + H+ (R04737, EC 1.1.1.35). Catalysed by 3-hydroxyacyl-CoA dehydrogenase: H1R16_00810.
3-Oxopalmitoyl-CoA <=> Tetradecanoyl-CoA + Acetyl-CoA. Tetradecanoyl-CoA + Acetyl-CoA <=> CoA + 3-Oxopalmitoyl-CoA (R03991, EC 2.3.1.16). Catalysed by acetyl-CoA acyltransferase: H1R16_00800.
(S)-3-Hydroxytetradecanoyl-CoA <=> 3-Oxotetradecanoyl-CoA. (S)-3-Hydroxytetradecanoyl-CoA + NAD+ <=> 3-Oxotetradecanoyl-CoA + NADH (R04739, EC 1.1.1.35). Catalysed by 3-hydroxyacyl-CoA dehydrogenase: H1R16_00810.
3-Oxotetradecanoyl-CoA <=> Lauroyl-CoA + Acetyl-CoA. Lauroyl-CoA + Acetyl-CoA <=> CoA + 3-Oxotetradecanoyl-CoA (R03858, EC 2.3.1.16). Catalysed by acetyl-CoA acyltransferase: H1R16_00800.
(S)-3-Hydroxydodecanoyl-CoA <=> 3-Oxododecanoyl-CoA. (S)-3-Hydroxydodecanoyl-CoA + NAD+ <=> 3-Oxododecanoyl-CoA + NADH + H+ (R04741, EC 1.1.1.35). Catalysed by 3-hydroxyacyl-CoA dehydrogenase: H1R16_00810.
3-Oxododecanoyl-CoA <=> Decanoyl-CoA + Acetyl-CoA. Decanoyl-CoA + Acetyl-CoA <=> CoA + 3-Oxododecanoyl-CoA (R04742, EC 2.3.1.16). Catalysed by acetyl-CoA acyltransferase: H1R16_00800.
(S)-Hydroxydecanoyl-CoA <=> 3-Oxodecanoyl-CoA. (S)-Hydroxydecanoyl-CoA + NAD+ <=> 3-Oxodecanoyl-CoA + NADH + H+ (R04743, EC 1.1.1.35). Catalysed by 3-hydroxyacyl-CoA dehydrogenase: H1R16_00810.
3-Oxodecanoyl-CoA <=> Octanoyl-CoA + Acetyl-CoA. Octanoyl-CoA + Acetyl-CoA <=> CoA + 3-Oxodecanoyl-CoA (R03778, EC 2.3.1.16). Catalysed by acetyl-CoA acyltransferase: H1R16_00800.
(S)-3-Hydroxyoctanoyl-CoA <=> 3-Oxooctanoyl-CoA. (S)-3-Hydroxyoctanoyl-CoA + NAD+ <=> 3-Oxooctanoyl-CoA + NADH + H+ (R04745, EC 1.1.1.35). Catalysed by 3-hydroxyacyl-CoA dehydrogenase: H1R16_00810.
3-Oxooctanoyl-CoA <=> Hexanoyl-CoA + Acetyl-CoA. Hexanoyl-CoA + Acetyl-CoA <=> CoA + 3-Oxooctanoyl-CoA (R04747, EC 2.3.1.16). Catalysed by acetyl-CoA acyltransferase: H1R16_00800.
(S)-Hydroxyhexanoyl-CoA <=> 3-Oxohexanoyl-CoA. (S)-Hydroxyhexanoyl-CoA + NAD+ <=> 3-Oxohexanoyl-CoA + NADH + H+ (R04748, EC 1.1.1.35). Catalysed by 3-hydroxyacyl-CoA dehydrogenase: H1R16_00810.
3-Oxohexanoyl-CoA <=> Butanoyl-CoA + Acetyl-CoA. Acetyl-CoA + Butanoyl-CoA <=> CoA + 3-Oxohexanoyl-CoA (R01177, EC 2.3.1.16, 2.3.1.9). Catalysed by acetyl-CoA C-acetyltransferase: H1R16_11870; acetyl-CoA acyltransferase: H1R16_00800.
(S)-3-Hydroxybutanoyl-CoA <=> Acetoacetyl-CoA. (S)-3-Hydroxybutanoyl-CoA + NAD+ <=> Acetoacetyl-CoA + NADH + H+ (R01975, EC 1.1.1.35). Catalysed by 3-hydroxyacyl-CoA dehydrogenase: H1R16_00810.
Acetoacetyl-CoA <=> Acetyl-CoA. 2 Acetyl-CoA <=> CoA + Acetoacetyl-CoA (R00238, EC 2.3.1.16, 2.3.1.9). Catalysed by acetyl-CoA C-acetyltransferase: H1R16_11870; acetyl-CoA acyltransferase: H1R16_00800.
Hexadecanoic acid <=> Palmitoyl-CoA. ATP + Hexadecanoic acid + CoA <=> AMP + Palmitoyl-CoA + Diphosphate (R01280, EC 6.2.1.3). Catalysed by long-chain-fatty-acid---CoA ligase: H1R16_03490, H1R16_11375.
Glutaryl-CoA => Crotonoyl-CoA. Glutaryl-CoA + FAD <=> FADH2 + Crotonoyl-CoA + CO2 (R02487, EC 1.3.8.6). Catalysed by glutaryl-CoA dehydrogenase: H1R16_10925.
Aldehyde <=> Fatty acid. Aldehyde + NAD+ + H2O <=> Fatty acid + NADH + H+ (R00631, EC 1.2.1.3). Catalysed by aldehyde dehydrogenase (NAD+): H1R16_00855.

Compounds on the reference map, across all species
CoA; Acetyl-CoA; Aldehyde; Butanoyl-CoA; Palmitoyl-CoA; Fatty acid; Primary alcohol; Acyl-carrier protein; Hexadecanoic acid; Acetoacetyl-CoA; Reduced rubredoxin; Oxidized rubredoxin; Glutarate; Hexadecanal; Glutaryl-CoA; Long-chain fatty acid; 1-Hexadecanol; Crotonoyl-CoA; (S)-3-Hydroxybutanoyl-CoA; Alkane; Lauroyl-CoA; Octanoyl-CoA; Tetradecanoyl-CoA; L-Palmitoylcarnitine; 2-trans-Dodecenoyl-CoA; omega-Hydroxy fatty acid; (R)-3-Hydroxybutanoyl-CoA; alpha-Hydroxy fatty acid; (S)-3-Hydroxyhexadecanoyl-CoA; 3-Oxopalmitoyl-CoA; (S)-3-Hydroxytetradecanoyl-CoA; 3-Oxotetradecanoyl-CoA; (S)-3-Hydroxydodecanoyl-CoA; 3-Oxododecanoyl-CoA; (S)-Hydroxydecanoyl-CoA; 3-Oxodecanoyl-CoA; (S)-3-Hydroxyoctanoyl-CoA; 3-Oxooctanoyl-CoA; (S)-Hydroxyhexanoyl-CoA; 3-Oxohexanoyl-CoA; Hexanoyl-CoA; trans-Hex-2-enoyl-CoA; trans-Hexadec-2-enoyl-CoA; trans-Tetradec-2-enoyl-CoA; Decanoyl-CoA; trans-Dec-2-enoyl-CoA; trans-Oct-2-enoyl-CoA; trans,cis-Lauro-2,6-dienoyl-CoA; cis,cis-3,6-Dodecadienoyl-CoA; Long-chain acyl-[acyl-carrier protein]

Modules complete in this genome
beta-Oxidation, acyl-CoA synthesis (M00086)

Related pathways
Citrate cycle (TCA cycle); Fatty acid biosynthesis; Glycerolipid metabolism; Glyoxylate and dicarboxylate metabolism; Butanoate metabolism
